Protein lipoylation via endogenous pathway in Fusarium tricinctum

Class: Protein modification. Proteins placed by automatic annotation (unreviewed entries).

Sub-pathway: protein N(6)-(lipoyl)lysine from octanoyl-[acyl-carrier-protein]
Step 2 of 2: lipoyl synthase (EC 2.8.1.8). Genes: BKA59DRAFT_484004 (A0A8K0RV67)
  [[Fe-S] cluster scaffold protein carrying a second [4Fe-4S](2+) cluster] + N(6)-octanoyl-L-lysyl-[protein] + 2 oxidized [2Fe-2S]-[ferredoxin] + 2 S-adenosyl-L-methionine + 4 H(+) = [[Fe-S] cluster scaffold protein] + N(6)-[(R)-dihydrolipoyl]-L-lysyl-[protein] + 4 Fe(3+) + 2 hydrogen sulfide + 2 5'-deoxyadenosine + 2 L-methionine + 2 reduced [2Fe-2S]-[ferredoxin] [RHEA:16585]
